Lipoprotein biosynthesis (diacylglyceryl transfer) in Caldicellulosiruptor acetigenus I77R1B

Class: Protein modification. Proteins placed by automatic annotation (unreviewed entries).

Member: phosphatidylglycerol--prolipoprotein diacylglyceryl transferase (EC 2.5.1.145). Genes: lgt (Calkr_1946, E4S4M1)
  L-cysteinyl-[prolipoprotein] + a 1,2-diacyl-sn-glycero-3-phospho-(1'-sn-glycerol) = an S-1,2-diacyl-sn-glyceryl-L-cysteinyl-[prolipoprotein] + sn-glycerol 1-phosphate + H(+) [RHEA:56712]
